Organism: Ulvibacterium marinum. Proteins placed by automatic annotation (unreviewed entries).

Sub-pathway: UMP from uridine
Step 1 of 1: uridine/cytidine kinase (EC 2.7.1.48). Genes: D7Z94_24135 (A0A3B0BX85)
  cytidine + ATP = CMP + ADP + H(+) [RHEA:24674]
  uridine + ATP = UMP + ADP + H(+) [RHEA:16825]

Pathway: UMP biosynthesis via salvage pathway (pyrimidine metabolism) in Ulvibacterium marinum.
